Glycolysis in Thermoanaerobacterium saccharolyticum JW/SL-YS485

Class: Carbohydrate degradation. Proteins placed by automatic annotation (unreviewed entries).

Sub-pathway: D-glyceraldehyde 3-phosphate and glycerone phosphate from D-glucose
Step 2 of 4: glucose-6-phosphate isomerase (EC 5.3.1.9). Genes: pgi (Tsac_1393, I3VV55)
  alpha-D-glucose 6-phosphate = beta-D-fructose 6-phosphate [RHEA:11816]
Step 3 of 4: 6-phosphofructokinase (EC 2.7.1.11). Genes: pfkA (Tsac_1362, I3VV24)
  beta-D-fructose 6-phosphate + ATP = beta-D-fructose 1,6-bisphosphate + ADP + H(+) [RHEA:16109]

Sub-pathway: D-glyceraldehyde 3-phosphate from glycerone phosphate
Step 1 of 1: triose-phosphate isomerase (EC 5.3.1.1). Genes: tpiA (Tsac_2484, I3VY87)
  D-glyceraldehyde 3-phosphate = dihydroxyacetone phosphate [RHEA:18585]

Sub-pathway: pyruvate from D-glyceraldehyde 3-phosphate
Step 2 of 5: phosphoglycerate kinase (EC 2.7.2.3). Genes: pgk (Tsac_2485, I3VY88)
  (2R)-3-phosphoglycerate + ATP = (2R)-3-phospho-glyceroyl phosphate + ADP [RHEA:14801]
Step 3 of 5: phosphoglycerate mutase (2,3-diphosphoglycerate-dependent) (EC 5.4.2.11); phosphoglycerate mutase (2,3-diphosphoglycerate-independent) (EC 5.4.2.12). Genes: gpmI (Tsac_2483, I3VY86)
  (2R)-2-phosphoglycerate = (2R)-3-phosphoglycerate [RHEA:15901]
Step 4 of 5: phosphopyruvate hydratase (EC 4.2.1.11). Genes: eno (Tsac_2482, I3VY85)
  (2R)-2-phosphoglycerate = phosphoenolpyruvate + H2O [RHEA:10164]
Step 5 of 5: pyruvate kinase (EC 2.7.1.40). Genes: Tsac_1363 (I3VV25)
  pyruvate + ATP = phosphoenolpyruvate + ADP + H(+) [RHEA:18157]
